Pentose phosphate pathway in Cedecea neteri SSMD04
Subsystem of EMBL GEMs Cedecea neteri SSMD04, a genome-scale metabolic model of Cedecea neteri SSMD04. It holds 12 reactions and 17 genes.
The model file names no subsystems; reactions are grouped by the subsystem or pathway that their identifiers have in BiGG, VMH, KEGG or MetaCyc, so a group may be only a fragment of its pathway.

- D-Glucose 6-phosphate + NADP+ ⇌ 6-phospho-D-glucono-1,5-lactone + H+ + NADPH in the cytosol. Glucose 6-phosphate dehydrogenase (EC 1.1.1.49), encoded by WP_038481845.1.
- 6-phospho-D-glucono-1,5-lactone + H2O → 6-Phospho-D-gluconate + H+ in the cytosol. 6-phosphogluconolactonase (EC 3.1.1.31), encoded by WP_038474503.1 or WP_038476315.1.
- 6-Phospho-D-gluconate → 2-Dehydro-3-deoxy-D-gluconate 6-phosphate + H2O in the cytosol. 6-phosphogluconate dehydratase (EC 4.2.1.12), encoded by WP_038481848.1.
- 2-Dehydro-3-deoxy-D-gluconate 6-phosphate → Glyceraldehyde 3-phosphate + Pyruvate in the cytosol. 2-dehydro-3-deoxy-phosphogluconate aldolase (EC 4.1.2.55), encoded by WP_038481851.1.
- Glyceraldehyde 3-phosphate + Sedoheptulose 7-phosphate ⇌ D-Erythrose 4-phosphate + D-Fructose 6-phosphate in the cytosol. Transaldolase (EC 2.2.1.2), encoded by WP_038475706.1 or WP_038480392.1.
- Sedoheptulose 1,7-bisphosphate ⇌ Dihydroxyacetone phosphate + D-Erythrose 4-phosphate in the cytosol. Sedoheptulose 1,7-bisphosphate D-glyceraldehyde-3-phosphate-lyase (EC 4.1.2.13), encoded by WP_038479063.1.
- D-Erythrose 4-phosphate + D-Xylulose 5-phosphate ⇌ D-Fructose 6-phosphate + Glyceraldehyde 3-phosphate in the cytosol. Transketolase (EC 2.2.1.1), encoded by WP_038479053.1 or WP_038480390.1 or (WP_038480831.1 and WP_038480835.1).
- Alpha-D-Ribose 5-phosphate + D-Xylulose 5-phosphate ⇌ Glyceraldehyde 3-phosphate + Sedoheptulose 7-phosphate in the cytosol. Transketolase (EC 2.2.1.1), encoded by WP_038479053.1 or WP_038480390.1 or (WP_038480831.1 and WP_038480835.1).
- ATP + Sedoheptulose 7-phosphate → ADP + H+ + Sedoheptulose 1,7-bisphosphate in the cytosol. Phosphofructokinase (s7p) (EC 2.7.1.11), encoded by WP_038477083.1.
- 6-Phospho-D-gluconate + NADP+ → CO2 + NADPH + D-Ribulose 5-phosphate in the cytosol. Phosphogluconate dehydrogenase (EC 1.1.1.44), encoded by WP_038481327.1.
- D-Ribulose 5-phosphate ⇌ D-Xylulose 5-phosphate in the cytosol. Ribulose 5-phosphate 3-epimerase (EC 5.1.3.1), encoded by WP_038478094.1.
- Alpha-D-Ribose 5-phosphate ⇌ D-Ribulose 5-phosphate in the cytosol. Ribose-5-phosphate isomerase (EC 5.3.1.6), encoded by WP_038476549.1 or WP_038479093.1.

Genes: WP_038481851.1, WP_038481848.1, WP_038479063.1, WP_038481845.1, WP_038481327.1, WP_038477083.1, WP_038474503.1, WP_038476315.1, WP_038478094.1, WP_038476549.1, WP_038479093.1, WP_038475706.1, WP_038480392.1, WP_038479053.1, WP_038480390.1, WP_038480831.1, WP_038480835.1